Pathway: Nitrogen metabolism - Mammaliicoccus vitulinus
KEGG pathway mvt00910
Organism: Mammaliicoccus vitulinus (Prokaryotes > Bacteria > Bacilli > Mammaliicoccus)
Projected from a reference pathway through KEGG orthologs, so not all of it need apply to this organism.
Class: Metabolism > Energy metabolism

The biological process of the nitrogen cycle is a complex interplay among different microorganisms catalyzing different reactions, where nitrogen is found in various oxidation states ranging from +5 in nitrate to -3 in ammonia. The core nitrogen cycle involves four reduction pathways and two oxidation pathways. Nitrogen fixation is the process of reducing atmospheric molecular nitrogen to ammonia, a biologically useful reduced form incorporated into amino acids and other vital compounds. The ability of fixing atmospheric nitrogen by the nitrogenase enzyme complex is present in restricted prokaryotes (diazotrophs). The other reduction pathways are assimilatory nitrate reduction and dissimilatory nitrate reduction both for conversion to ammonia, and denitrification. Denitrification is a respiration in which nitrate or nitrite is reduced as a terminal electron acceptor under low oxygen or anoxic conditions, producing gaseous nitrogen compounds (N2, NO and N2O) to the atmosphere. The two oxidation pathways are nitrification and anaerobic ammonium oxidation (anammox). Nitrification is the oxidation of ammonia (NH3) with oxygen into nitrite followed by the oxidation of nitrite into nitrate. The first step is performed by ammonia-oxidizing microorganisms (e.g., Nitrosomonas and Nitrosococcus) and the second step by nitrite-oxidizing microorganisms (e.g., Nitrobacter). Anammox is a biochemical process of oxidizing ammonium (NH4+) into dinitrogen gas (N2) using nitrite as an electron acceptor. It occurs in the anammoxosome, a membrane bound compartment inside the cytoplasm, of anammox bacteria (e.g., Planctomycetes).

## Reactions
- Nitrate <=> Nitrite. Nitrite + Acceptor + H2O <=> Nitrate + Reduced acceptor (R00798, EC 1.7.99.-). Catalysed by nitrate reductase / nitrite oxidoreductase, beta subunit: narH (I6J10_08625); nitrate reductase gamma subunit: narI (I6J10_08615).
- Nitrate => Nitrite. Nitrate + Hydroquinone <=> Nitrite + Quinone + H2O (R09497, EC 1.7.5.1). Catalysed by nitrate reductase / nitrite oxidoreductase, beta subunit: narH; nitrate reductase gamma subunit: narI.
- Ammonia => L-Glutamine. ATP + L-Glutamate + Ammonia <=> ADP + Orthophosphate + L-Glutamine (R00253, EC 6.3.1.2). Catalysed by glutamine synthetase: glnA (I6J10_03955).
- L-Glutamate <=> Ammonia. L-Glutamate + NAD+ + H2O <=> 2-Oxoglutarate + Ammonia + NADH + H+ (R00243, EC 1.4.1.2). Catalysed by glutamate dehydrogenase: I6J10_01855, I6J10_10415.
- L-Glutamate <=> Ammonia. L-Glutamate + NADP+ + H2O <=> 2-Oxoglutarate + Ammonia + NADPH + H+ (R00248, EC 1.4.1.13). Catalysed by glutamate synthase (NADPH) large chain: gltB (I6J10_11410); glutamate synthase (NADPH) small chain: I6J10_11415.
- L-Glutamine => L-Glutamate. 2 L-Glutamate + NADP+ <=> L-Glutamine + 2-Oxoglutarate + NADPH + H+ (R00114, EC 1.4.1.13). Catalysed by glutamate synthase (NADPH) large chain: gltB; glutamate synthase (NADPH) small chain: I6J10_11415.
- CO2 => HCO3-. HCO3- + H+ <=> CO2 + H2O (R10092, EC 4.2.1.1). Catalysed by carbonic anhydrase: I6J10_07110.
- 2-Nitropropane => Nitrite. Ethylnitronate + Oxygen + Reduced FMN <=> Acetaldehyde + Nitrite + FMN + H2O (R00025, EC 1.13.12.16). Catalysed by nitronate monooxygenase: I6J10_11245.
